Organism: Kutzneria albida DSM 43870, genome GCF_000525635.1 (Actinomycetota); 7 of 10 orthologous groups of one pathway present.

- AcoB, Pyruvate/2-oxoglutarate/acetoin dehydrogenase complex, dehydrogenase (E1) component, beta subunit (COG0022; EC 1.2.4.1): KALB_RS14050 (WP_025356350.1, 717 aa), KALB_RS15200 (WP_025356567.1, 337 aa), KALB_RS20605 (WP_025357609.1, 330 aa), KALB_RS42770 (WP_025361826.1, 339 aa)
  N(6)-[(R)-lipoyl]-L-lysyl-[protein] + pyruvate + H(+) = N(6)-[(R)-S(8)-acetyldihydrolipoyl]-L-lysyl-[protein] + CO2
- AceF, Pyruvate/2-oxoglutarate dehydrogenase complex, dihydrolipoamide acyltransferase (E2) component (COG0508; EC 2.3.1.12): KALB_RS09550 (WP_025355495.1, 582 aa), KALB_RS15205 (WP_025356568.1, 402 aa), KALB_RS20610 (WP_025357610.1, 437 aa), KALB_RS38535 (WP_025361015.1, 1230 aa), KALB_RS42765 (WP_025361825.1, 447 aa)
  N(6)-[(R)-dihydrolipoyl]-L-lysyl-[protein] + acetyl-CoA = N(6)-[(R)-S(8)-acetyldihydrolipoyl]-L-lysyl-[protein] + CoA
- PorA, Pyruvate:ferredoxin oxidoreductase or related 2-oxoacid:ferredoxin oxidoreductase, alpha subunit (COG0674; EC 1.2.7.1): KALB_RS40715 (WP_025361435.1, 627 aa)
  2 oxidized [2Fe-2S]-[ferredoxin] + pyruvate + CoA = 2 reduced [2Fe-2S]-[ferredoxin] + acetyl-CoA + CO2 + H(+)
- PorB, Pyruvate:ferredoxin oxidoreductase or related 2-oxoacid:ferredoxin oxidoreductase, beta subunit (COG1013; EC 1.2.7.1): KALB_RS40720 (WP_025361436.1, 353 aa)
  2 oxidized [2Fe-2S]-[ferredoxin] + pyruvate + CoA = 2 reduced [2Fe-2S]-[ferredoxin] + acetyl-CoA + CO2 + H(+)
- PorG, Pyruvate:ferredoxin oxidoreductase or related 2-oxoacid:ferredoxin oxidoreductase, gamma subunit (COG1014; EC 1.2.7.1): KALB_RS15550 (WP_052360540.1, 1132 aa), KALB_RS40715 (WP_025361435.1, 627 aa)
  2 oxidized [2Fe-2S]-[ferredoxin] + pyruvate + CoA = 2 reduced [2Fe-2S]-[ferredoxin] + acetyl-CoA + CO2 + H(+)
- AcoA, TPP-dependent pyruvate or acetoin dehydrogenase subunit alpha (COG1071; EC 1.2.4.1): KALB_RS14050 (WP_025356350.1, 717 aa), KALB_RS15195 (WP_025356566.1, 365 aa), KALB_RS20600 (WP_201771951.1, 331 aa), KALB_RS42775 (WP_025361827.1, 398 aa)
  N(6)-[(R)-lipoyl]-L-lysyl-[protein] + pyruvate + H(+) = N(6)-[(R)-S(8)-acetyldihydrolipoyl]-L-lysyl-[protein] + CO2
- AceE, Pyruvate dehydrogenase complex, dehydrogenase (E1) component (COG2609; EC 1.2.4.1): KALB_RS00335 (WP_025353734.1, 781 aa), KALB_RS09115 (WP_236650209.1, 925 aa)
  N(6)-[(R)-lipoyl]-L-lysyl-[protein] + pyruvate + H(+) = N(6)-[(R)-S(8)-acetyldihydrolipoyl]-L-lysyl-[protein] + CO2
Not found in this genome: PorD (COG1144), PflD (COG1882), PDC1 (COG3961)

Pathway or system: Pyruvate oxidation.
